Gut microbiome atlas model msp_1667: Valine, leucine and isoleucine degradation
Organism: unclassified Christensenellaceae-Catabacteriaceae (metagenomic species pangenome msp_1667)
4 reactions.
The model file names no subsystems; reactions are grouped by the subsystem or pathway that their identifiers have in BiGG, VMH, KEGG or MetaCyc, so a group may be only a fragment of its pathway.

1. L-Leucine:2-oxoglutarate aminotransferase (rxn00806), EC 2.6.1.42, 2.6.1.6, 2.6.1.67
   2-Oxoglutarate + L-Leucine ⇌ L-Glutamate + 4MOP  (cytosol)

2. L-Valine:2-oxoglutarate aminotransferase (rxn00903), EC 2.6.1.42, 2.6.1.6
   2-Oxoglutarate + L-Valine ⇌ L-Glutamate + 3-Methyl-2-oxobutanoate  (cytosol)

3. L-Isoleucine:2-oxoglutarate aminotransferase (rxn01575), EC 2.6.1.42
   2-Oxoglutarate + L-Isoleucine ⇌ L-Glutamate + 3MOP  (cytosol)

4. (S)-Methylmalonate semialdehyde:NAD+ oxidoreductase (rxn02729), EC 1.2.1.3
   H2O + NAD + 3-Oxo-2-methylpropanoate → NADH + 2 H+ + Methylmalonate  (cytosol)